Clusters of the STRING functional association network
Organism: Tilletiopsis washingtonensis
Each line gives the genes, then the name.

FA09DRAFT_341569, FA09DRAFT_320857, FA09DRAFT_330582, FA09DRAFT_359005, FA09DRAFT_306516 -> NADH dehydrogenase complex assembly
FA09DRAFT_330855, FA09DRAFT_330081, FA09DRAFT_343892, FA09DRAFT_330009, FA09DRAFT_345551, FA09DRAFT_215519, FA09DRAFT_347673, FA09DRAFT_327480, FA09DRAFT_292849, FA09DRAFT_327138 -> Sugar/inositol transporter, and Oxidoreductase-like, N-terminal
FA09DRAFT_330855, FA09DRAFT_330081, FA09DRAFT_343892, FA09DRAFT_215519, FA09DRAFT_327138 -> Oxidoreductase-like, N-terminal, and Sugar/inositol transporter
FA09DRAFT_332688, FA09DRAFT_151629, FA09DRAFT_164485, FA09DRAFT_310663, FA09DRAFT_330665, FA09DRAFT_340141, FA09DRAFT_331282, FA09DRAFT_310184, FA09DRAFT_361147, FA09DRAFT_334711, FA09DRAFT_330453, FA09DRAFT_286196, FA09DRAFT_329803, FA09DRAFT_360244, FA09DRAFT_361141, FA09DRAFT_328983, FA09DRAFT_338288, FA09DRAFT_328991, FA09DRAFT_328768, VMA21, FA09DRAFT_328395, FA09DRAFT_316978, FA09DRAFT_337347, FA09DRAFT_360179, FA09DRAFT_328165, FA09DRAFT_329626, FA09DRAFT_329067, FA09DRAFT_336707, FA09DRAFT_342286, FA09DRAFT_358836, FA09DRAFT_327259, FA09DRAFT_314081, FA09DRAFT_313907, FA09DRAFT_327595, FA09DRAFT_190433 -> Proton-transporting two-sector ATPase complex
FA09DRAFT_332688, FA09DRAFT_151629, FA09DRAFT_164485, FA09DRAFT_340141, FA09DRAFT_331282, FA09DRAFT_310184, FA09DRAFT_361147, FA09DRAFT_334711, FA09DRAFT_330453, FA09DRAFT_361141, FA09DRAFT_360179, FA09DRAFT_329626, FA09DRAFT_336707, FA09DRAFT_327259 -> Proton-transporting ATP synthase complex
FA09DRAFT_332688, FA09DRAFT_310184, FA09DRAFT_361147, FA09DRAFT_334711, FA09DRAFT_361141, FA09DRAFT_360179, FA09DRAFT_336707 -> Proton channel activity, and Proton-transporting ATP synthase, stator stalk
FA09DRAFT_310663, FA09DRAFT_330665, FA09DRAFT_286196, FA09DRAFT_360244, FA09DRAFT_328983, FA09DRAFT_338288, FA09DRAFT_328991, VMA21, FA09DRAFT_328395, FA09DRAFT_316978, FA09DRAFT_337347, FA09DRAFT_328165, FA09DRAFT_329067, FA09DRAFT_342286, FA09DRAFT_358836, FA09DRAFT_314081, FA09DRAFT_313907 -> Proton-transporting V-type ATPase complex
FA09DRAFT_310663, FA09DRAFT_328983, FA09DRAFT_338288, FA09DRAFT_328991, FA09DRAFT_328395, FA09DRAFT_316978, FA09DRAFT_337347, FA09DRAFT_328165, FA09DRAFT_342286, FA09DRAFT_314081, FA09DRAFT_313907 -> Proton-transporting V-type ATPase complex
FA09DRAFT_328991, FA09DRAFT_328395, FA09DRAFT_337347, FA09DRAFT_314081, FA09DRAFT_313907 -> Vacuolar proton-transporting V-type ATPase, V0 domain, and ATP synthase alpha/beta family, nucleotide-binding domain
FA09DRAFT_310663, FA09DRAFT_338288, FA09DRAFT_316978, FA09DRAFT_328165, FA09DRAFT_342286 -> Proton-transporting V-type ATPase, V1 domain
FA09DRAFT_301720, FA09DRAFT_323306, FA09DRAFT_291796, FA09DRAFT_331674, FA09DRAFT_332067, FA09DRAFT_284728, FA09DRAFT_341117, FA09DRAFT_331559, FA09DRAFT_340575, FA09DRAFT_300444, FA09DRAFT_300778, FA09DRAFT_299932, FA09DRAFT_310635, FA09DRAFT_321072, FA09DRAFT_330904, FA09DRAFT_78271, FA09DRAFT_298151, FA09DRAFT_329979, FA09DRAFT_283133, FA09DRAFT_298973, FA09DRAFT_308482, FA09DRAFT_331169, FA09DRAFT_330090, FA09DRAFT_338822, FA09DRAFT_330699, FA09DRAFT_338924, FA09DRAFT_291167, FA09DRAFT_281869, FA09DRAFT_329748, FA09DRAFT_329892, FA09DRAFT_359869, FA09DRAFT_329032, FA09DRAFT_329084, FA09DRAFT_318406, FA09DRAFT_328426, FA09DRAFT_282077, FA09DRAFT_328376, FA09DRAFT_307415, FA09DRAFT_359127, FA09DRAFT_328210, FA09DRAFT_328740, FA09DRAFT_315541, FA09DRAFT_295599, FA09DRAFT_328343, FA09DRAFT_328224, FA09DRAFT_337251, FA09DRAFT_327754, FA09DRAFT_283768, FA09DRAFT_292756, FA09DRAFT_293876, FA09DRAFT_327206, FA09DRAFT_292714, FA09DRAFT_313678 -> Protein localization to mitochondrion, and Mitochondrial calcium ion transport
FA09DRAFT_301720, FA09DRAFT_323306, FA09DRAFT_291796, FA09DRAFT_331674, FA09DRAFT_340575, FA09DRAFT_300444, FA09DRAFT_300778, FA09DRAFT_299932, FA09DRAFT_310635, FA09DRAFT_321072, FA09DRAFT_330904, FA09DRAFT_78271, FA09DRAFT_298151, FA09DRAFT_329979, FA09DRAFT_283133, FA09DRAFT_298973, FA09DRAFT_308482, FA09DRAFT_331169, FA09DRAFT_330699, FA09DRAFT_338924, FA09DRAFT_291167, FA09DRAFT_281869, FA09DRAFT_329892, FA09DRAFT_359869, FA09DRAFT_329032, FA09DRAFT_328426, FA09DRAFT_328376, FA09DRAFT_307415, FA09DRAFT_359127, FA09DRAFT_328210, FA09DRAFT_328740, FA09DRAFT_315541, FA09DRAFT_295599, FA09DRAFT_328343, FA09DRAFT_328224, FA09DRAFT_337251, FA09DRAFT_327754, FA09DRAFT_283768, FA09DRAFT_292756, FA09DRAFT_293876, FA09DRAFT_327206 -> Protein localization to mitochondrion, and Mitochondrial calcium ion transport
FA09DRAFT_323306, FA09DRAFT_291796, FA09DRAFT_331674, FA09DRAFT_300444, FA09DRAFT_300778, FA09DRAFT_310635, FA09DRAFT_78271, FA09DRAFT_298151, FA09DRAFT_329979, FA09DRAFT_283133, FA09DRAFT_298973, FA09DRAFT_331169, FA09DRAFT_330699, FA09DRAFT_291167, FA09DRAFT_281869, FA09DRAFT_329892, FA09DRAFT_329032, FA09DRAFT_328376, FA09DRAFT_359127, FA09DRAFT_328210, FA09DRAFT_328740, FA09DRAFT_295599, FA09DRAFT_328224, FA09DRAFT_337251, FA09DRAFT_327754, FA09DRAFT_283768, FA09DRAFT_292756, FA09DRAFT_293876, FA09DRAFT_327206 -> Protein targeting to mitochondrion, and Cristae formation
FA09DRAFT_323306, FA09DRAFT_291796, FA09DRAFT_331674, FA09DRAFT_300444, FA09DRAFT_300778, FA09DRAFT_310635, FA09DRAFT_78271, FA09DRAFT_298151, FA09DRAFT_329979, FA09DRAFT_298973, FA09DRAFT_331169, FA09DRAFT_330699, FA09DRAFT_291167, FA09DRAFT_281869, FA09DRAFT_329892, FA09DRAFT_329032, FA09DRAFT_328210, FA09DRAFT_328740, FA09DRAFT_295599, FA09DRAFT_337251, FA09DRAFT_327754, FA09DRAFT_283768, FA09DRAFT_293876, FA09DRAFT_327206 -> Protein import into mitochondrial matrix, and Protein insertion into mitochondrial inner membrane
FA09DRAFT_291796, FA09DRAFT_331674, FA09DRAFT_300444, FA09DRAFT_300778, FA09DRAFT_78271, FA09DRAFT_298151, FA09DRAFT_329979, FA09DRAFT_298973, FA09DRAFT_330699, FA09DRAFT_329892, FA09DRAFT_329032, FA09DRAFT_328210, FA09DRAFT_328740, FA09DRAFT_295599, FA09DRAFT_283768, FA09DRAFT_293876 -> Protein import into mitochondrial matrix
FA09DRAFT_291796, FA09DRAFT_331674, FA09DRAFT_300778, FA09DRAFT_78271, FA09DRAFT_298151, FA09DRAFT_298973, FA09DRAFT_330699, FA09DRAFT_328210, FA09DRAFT_295599, FA09DRAFT_283768, FA09DRAFT_293876 -> TIM23 mitochondrial import inner membrane translocase complex
FA09DRAFT_291796, FA09DRAFT_331674, FA09DRAFT_300778, FA09DRAFT_330699, FA09DRAFT_328210, FA09DRAFT_293876 -> TIM23 mitochondrial import inner membrane translocase complex
FA09DRAFT_300444, FA09DRAFT_329979, FA09DRAFT_329892, FA09DRAFT_329032, FA09DRAFT_328740 -> Mitochondrial outer membrane translocase complex
FA09DRAFT_323306, FA09DRAFT_310635, FA09DRAFT_331169, FA09DRAFT_337251, FA09DRAFT_327206 -> Tim10-like, and Protein import into mitochondrial intermembrane space
FA09DRAFT_283133, FA09DRAFT_328376, FA09DRAFT_359127, FA09DRAFT_328224, FA09DRAFT_292756 -> Cristae formation
FA09DRAFT_301720, FA09DRAFT_340575, FA09DRAFT_299932, FA09DRAFT_321072, FA09DRAFT_330904, FA09DRAFT_308482, FA09DRAFT_338924, FA09DRAFT_359869, FA09DRAFT_328426, FA09DRAFT_307415, FA09DRAFT_315541, FA09DRAFT_328343 -> Mitochondrial calcium ion transport, and BCS1, N-terminal
FA09DRAFT_330904, FA09DRAFT_308482, FA09DRAFT_338924, FA09DRAFT_359869, FA09DRAFT_307415, FA09DRAFT_328343 -> Mitochondrial calcium ion transport
FA09DRAFT_332067, FA09DRAFT_284728, FA09DRAFT_341117, FA09DRAFT_331559, FA09DRAFT_329748, FA09DRAFT_329084, FA09DRAFT_318406, FA09DRAFT_282077, FA09DRAFT_292714, FA09DRAFT_313678 -> Respiratory chain complex IV assembly, and 60Kd inner membrane protein
FA09DRAFT_284728, FA09DRAFT_341117, FA09DRAFT_331559, FA09DRAFT_318406, FA09DRAFT_292714 -> Copper chaperone activity, and Heme a metabolic process
FA09DRAFT_332890, FA09DRAFT_323321, FA09DRAFT_331489, FA09DRAFT_320337, FA09DRAFT_330093, FA09DRAFT_330048, FA09DRAFT_343471, FA09DRAFT_329086, FA09DRAFT_329337, FA09DRAFT_314896, FA09DRAFT_327298 -> Mitochondrial carrier protein, and Pore complex
FA09DRAFT_320337, FA09DRAFT_330093, FA09DRAFT_329337, FA09DRAFT_314896, FA09DRAFT_327298 -> Mixed, incl. Pore complex, and ADP transport
FA09DRAFT_47414, FA09DRAFT_329815, FA09DRAFT_56043, FA09DRAFT_306773, FA09DRAFT_295672, FA09DRAFT_287151, FA09DRAFT_327871, FA09DRAFT_336756 -> Mixed, incl. Intramembrane lipid transporter activity, and LysM domain
FA09DRAFT_319841, FA09DRAFT_338118, FA09DRAFT_359105, FA09DRAFT_358971, FA09DRAFT_327234 -> Mitochondrial transcription, and High mobility group
FA09DRAFT_303087, FA09DRAFT_301725, FA09DRAFT_331242, FA09DRAFT_298571, FA09DRAFT_308127, FA09DRAFT_317927, FA09DRAFT_296920, FA09DRAFT_329149, FA09DRAFT_307837, FA09DRAFT_317228, FA09DRAFT_315240 -> Sphingolipid de novo biosynthesis, and Fungal trichothecene efflux pump (TRI12)
FA09DRAFT_301725, FA09DRAFT_331242, FA09DRAFT_298571, FA09DRAFT_307837, FA09DRAFT_317228 -> Sphingolipid de novo biosynthesis
FA09DRAFT_332025, FA09DRAFT_284633, FA09DRAFT_329343, FA09DRAFT_297088, FA09DRAFT_333364 -> Proton-transporting ATP synthase complex assembly
FA09DRAFT_332807, FA09DRAFT_284030, FA09DRAFT_301878, NBP35, FA09DRAFT_362730, DRE2, FA09DRAFT_362515, FA09DRAFT_299893, FA09DRAFT_300588, FA09DRAFT_320982, FA09DRAFT_334764, FA09DRAFT_320551, FA09DRAFT_330687, FA09DRAFT_330764, FA09DRAFT_340045, FA09DRAFT_339511, FA09DRAFT_343415, FA09DRAFT_297615, FA09DRAFT_330220, FA09DRAFT_360419, FA09DRAFT_329611, FA09DRAFT_360478, FA09DRAFT_329594, FA09DRAFT_329896, FA09DRAFT_329913, FA09DRAFT_329648, FA09DRAFT_329861, FA09DRAFT_286837, FA09DRAFT_361050, FA09DRAFT_329568, FA09DRAFT_333734, CIA1, FA09DRAFT_329131, FA09DRAFT_316646, FA09DRAFT_345260, TAH18, FA09DRAFT_293812, FA09DRAFT_358829, FA09DRAFT_333485, FA09DRAFT_293809, FA09DRAFT_358910, FA09DRAFT_328870, FA09DRAFT_328010, FA09DRAFT_358459, FA09DRAFT_314291, CFD1, FA09DRAFT_328052, FA09DRAFT_344673, FA09DRAFT_327025 -> Iron-sulfur cluster assembly, and Heme metabolic process
FA09DRAFT_332807, FA09DRAFT_284030, NBP35, FA09DRAFT_362730, DRE2, FA09DRAFT_299893, FA09DRAFT_300588, FA09DRAFT_334764, FA09DRAFT_320551, FA09DRAFT_330687, FA09DRAFT_330764, FA09DRAFT_339511, FA09DRAFT_343415, FA09DRAFT_330220, FA09DRAFT_360419, FA09DRAFT_329611, FA09DRAFT_360478, FA09DRAFT_329594, FA09DRAFT_329896, FA09DRAFT_329648, FA09DRAFT_329861, FA09DRAFT_286837, FA09DRAFT_361050, FA09DRAFT_329568, FA09DRAFT_333734, CIA1, FA09DRAFT_329131, FA09DRAFT_316646, FA09DRAFT_345260, TAH18, FA09DRAFT_293812, FA09DRAFT_333485, FA09DRAFT_293809, FA09DRAFT_358910, FA09DRAFT_328870, FA09DRAFT_328010, FA09DRAFT_358459, FA09DRAFT_314291, CFD1, FA09DRAFT_328052, FA09DRAFT_344673 -> Iron-sulfur cluster assembly, and Heme metabolic process
FA09DRAFT_332807, NBP35, FA09DRAFT_362730, DRE2, FA09DRAFT_299893, FA09DRAFT_320551, FA09DRAFT_330687, FA09DRAFT_339511, FA09DRAFT_343415, FA09DRAFT_330220, FA09DRAFT_360419, FA09DRAFT_329611, FA09DRAFT_360478, FA09DRAFT_329594, FA09DRAFT_329896, FA09DRAFT_329648, FA09DRAFT_361050, FA09DRAFT_329568, FA09DRAFT_333734, CIA1, FA09DRAFT_329131, TAH18, FA09DRAFT_293812, FA09DRAFT_328010, CFD1, FA09DRAFT_328052, FA09DRAFT_344673 -> Iron-sulfur cluster assembly, and BolA protein
FA09DRAFT_332807, FA09DRAFT_362730, FA09DRAFT_299893, FA09DRAFT_320551, FA09DRAFT_330687, FA09DRAFT_330220, FA09DRAFT_329611, FA09DRAFT_329594, FA09DRAFT_329648, FA09DRAFT_361050, FA09DRAFT_333734, FA09DRAFT_329131, FA09DRAFT_293812, FA09DRAFT_328010, FA09DRAFT_328052 -> Mitochondrial iron-sulfur cluster biogenesis, and BolA protein
FA09DRAFT_332807, FA09DRAFT_299893, FA09DRAFT_330220, FA09DRAFT_329648, FA09DRAFT_361050, FA09DRAFT_333734, FA09DRAFT_329131, FA09DRAFT_293812, FA09DRAFT_328010, FA09DRAFT_328052 -> Mitochondrial iron-sulfur cluster biogenesis
FA09DRAFT_330220, FA09DRAFT_361050, FA09DRAFT_333734, FA09DRAFT_329131, FA09DRAFT_293812 -> Mitochondrial iron-sulfur cluster biogenesis
NBP35, DRE2, FA09DRAFT_360419, FA09DRAFT_329896, FA09DRAFT_329568, CIA1, TAH18, CFD1 -> Iron-sulfur cluster assembly
FA09DRAFT_300588, FA09DRAFT_334764, FA09DRAFT_329861, FA09DRAFT_286837, FA09DRAFT_345260, FA09DRAFT_333485, FA09DRAFT_293809, FA09DRAFT_358910, FA09DRAFT_328870, FA09DRAFT_358459, FA09DRAFT_314291 -> Metabolism of porphyrins, and Putative NAD(P)-binding
FA09DRAFT_329861, FA09DRAFT_286837, FA09DRAFT_345260, FA09DRAFT_328870, FA09DRAFT_358459 -> Putative NAD(P)-binding, and Protoporphyrinogen IX metabolic process
